A KEGG organism pathway
Organism: Neodiprion fabricii (Eukaryotes > Animals > Insects > Hymenoptera)
Genes are placed on KEGG's reference pathway by orthology. The organism may not use every step.

## Reaction sequence 1
1) Acetyl-[acyl-carrier protein] + Malonyl-[acyl-carrier protein] => Acetoacetyl-[acp]. Acetyl-[acyl-carrier protein] + Malonyl-[acyl-carrier protein] <=> Acetoacetyl-[acp] + CO2 + Acyl-carrier protein (R04355, EC 2.3.1.179, 2.3.1.85). Catalysed by fatty acid synthase, animal type: 124175863, FASN3 (124176828), 124177297, 124177298, 124177300, 124177679, 124177743, FASN1 (124179230); 3-oxoacyl-[acyl-carrier-protein] synthase II: 124183544.
2) Acetoacetyl-[acp] <=> (3R)-3-Hydroxybutanoyl-[acyl-carrier protein]. (3R)-3-Hydroxybutanoyl-[acyl-carrier protein] + NADP+ <=> Acetoacetyl-[acp] + NADPH + H+ (R04533, EC 2.3.1.85). Catalysed by fatty acid synthase, animal type: 124175863, FASN3, 124177297, 124177298, 124177300, 124177679, 124177743, FASN1.
3) (3R)-3-Hydroxybutanoyl-[acyl-carrier protein] <=> But-2-enoyl-[acyl-carrier protein]. (3R)-3-Hydroxybutanoyl-[acyl-carrier protein] <=> But-2-enoyl-[acyl-carrier protein] + H2O (R04428, EC 2.3.1.85). Catalysed by fatty acid synthase, animal type: 124175863, FASN3, 124177297, 124177298, 124177300, 124177679, 124177743, FASN1.
4) But-2-enoyl-[acyl-carrier protein] <=> Butyryl-[acp]. Butyryl-[acp] + NADP+ <=> But-2-enoyl-[acyl-carrier protein] + NADPH + H+ (R04430, EC 2.3.1.85, 1.3.1.-). Catalysed by fatty acid synthase, animal type: 124175863, FASN3, 124177297, 124177298, 124177300, 124177679, 124177743, FASN1; mitochondrial enoyl-[acyl-carrier protein] reductase / trans-2-enoyl-CoA reductase: 124176601.
5) Butyryl-[acp] + Malonyl-[acyl-carrier protein] => 3-Oxohexanoyl-[acp]. Butyryl-[acp] + Malonyl-[acyl-carrier protein] <=> 3-Oxohexanoyl-[acp] + CO2 + Acyl-carrier protein (R04952, EC 2.3.1.179, 2.3.1.85). Catalysed by fatty acid synthase, animal type: 124175863, FASN3, 124177297, 124177298, 124177300, 124177679, 124177743, FASN1; 3-oxoacyl-[acyl-carrier-protein] synthase II: 124183544.
6) 3-Oxohexanoyl-[acp] <=> (3R)-3-Hydroxyhexanoyl-[acyl-carrier protein]. (3R)-3-Hydroxyhexanoyl-[acyl-carrier protein] + NADP+ <=> 3-Oxohexanoyl-[acp] + NADPH + H+ (R04953, EC 2.3.1.85). Catalysed by fatty acid synthase, animal type: 124175863, FASN3, 124177297, 124177298, 124177300, 124177679, 124177743, FASN1.
7) (3R)-3-Hydroxyhexanoyl-[acyl-carrier protein] <=> trans-Hex-2-enoyl-[acp]. (3R)-3-Hydroxyhexanoyl-[acyl-carrier protein] <=> trans-Hex-2-enoyl-[acp] + H2O (R04954, EC 2.3.1.85). Catalysed by fatty acid synthase, animal type: 124175863, FASN3, 124177297, 124177298, 124177300, 124177679, 124177743, FASN1.
8) trans-Hex-2-enoyl-[acp] <=> Hexanoyl-[acp]. Hexanoyl-[acp] + NADP+ <=> trans-Hex-2-enoyl-[acp] + NADPH + H+ (R04956, EC 2.3.1.85, 1.3.1.-). Catalysed by fatty acid synthase, animal type: 124175863, FASN3, 124177297, 124177298, 124177300, 124177679, 124177743, FASN1; mitochondrial enoyl-[acyl-carrier protein] reductase / trans-2-enoyl-CoA reductase: 124176601.
9) Hexanoyl-[acp] + Malonyl-[acyl-carrier protein] => 3-Oxooctanoyl-[acp]. Hexanoyl-[acp] + Malonyl-[acyl-carrier protein] <=> 3-Oxooctanoyl-[acp] + CO2 + Acyl-carrier protein (R04957, EC 2.3.1.179, 2.3.1.85). Catalysed by fatty acid synthase, animal type: 124175863, FASN3, 124177297, 124177298, 124177300, 124177679, 124177743, FASN1; 3-oxoacyl-[acyl-carrier-protein] synthase II: 124183544.
10) 3-Oxooctanoyl-[acp] <=> (3R)-3-Hydroxyoctanoyl-[acyl-carrier protein]. (3R)-3-Hydroxyoctanoyl-[acyl-carrier protein] + NADP+ <=> 3-Oxooctanoyl-[acp] + NADPH + H+ (R04536, EC 2.3.1.85). Catalysed by fatty acid synthase, animal type: 124175863, FASN3, 124177297, 124177298, 124177300, 124177679, 124177743, FASN1.
11) (3R)-3-Hydroxyoctanoyl-[acyl-carrier protein] <=> trans-Oct-2-enoyl-[acp]. (3R)-3-Hydroxyoctanoyl-[acyl-carrier protein] <=> trans-Oct-2-enoyl-[acp] + H2O (R04537, EC 2.3.1.85). Catalysed by fatty acid synthase, animal type: 124175863, FASN3, 124177297, 124177298, 124177300, 124177679, 124177743, FASN1.
12) trans-Oct-2-enoyl-[acp] <=> Octanoyl-[acp]. Octanoyl-[acp] + NADP+ <=> trans-Oct-2-enoyl-[acp] + NADPH + H+ (R04959, EC 2.3.1.85, 1.3.1.-). Catalysed by fatty acid synthase, animal type: 124175863, FASN3, 124177297, 124177298, 124177300, 124177679, 124177743, FASN1; mitochondrial enoyl-[acyl-carrier protein] reductase / trans-2-enoyl-CoA reductase: 124176601.
13) Octanoyl-[acp] + Malonyl-[acyl-carrier protein] => 3-Oxodecanoyl-[acp]. Octanoyl-[acp] + Malonyl-[acyl-carrier protein] <=> 3-Oxodecanoyl-[acp] + CO2 + Acyl-carrier protein (R04960, EC 2.3.1.179, 2.3.1.85). Catalysed by fatty acid synthase, animal type: 124175863, FASN3, 124177297, 124177298, 124177300, 124177679, 124177743, FASN1; 3-oxoacyl-[acyl-carrier-protein] synthase II: 124183544.
14) 3-Oxodecanoyl-[acp] <=> (3R)-3-Hydroxydecanoyl-[acyl-carrier protein]. (3R)-3-Hydroxydecanoyl-[acyl-carrier protein] + NADP+ <=> 3-Oxodecanoyl-[acp] + NADPH (R04534, EC 2.3.1.85). Catalysed by fatty acid synthase, animal type: 124175863, FASN3, 124177297, 124177298, 124177300, 124177679, 124177743, FASN1.
15) (3R)-3-Hydroxydecanoyl-[acyl-carrier protein] <=> trans-Dec-2-enoyl-[acp]. (3R)-3-Hydroxydecanoyl-[acyl-carrier protein] <=> trans-Dec-2-enoyl-[acp] + H2O (R04535, EC 2.3.1.85). Catalysed by fatty acid synthase, animal type: 124175863, FASN3, 124177297, 124177298, 124177300, 124177679, 124177743, FASN1.
16) trans-Dec-2-enoyl-[acp] <=> Decanoyl-[acp]. Decanoyl-[acp] + NADP+ <=> trans-Dec-2-enoyl-[acp] + NADPH + H+ (R04962, EC 2.3.1.85, 1.3.1.-). Catalysed by fatty acid synthase, animal type: 124175863, FASN3, 124177297, 124177298, 124177300, 124177679, 124177743, FASN1; mitochondrial enoyl-[acyl-carrier protein] reductase / trans-2-enoyl-CoA reductase: 124176601.
17) Decanoyl-[acp] + Malonyl-[acyl-carrier protein] => 3-Oxododecanoyl-[acp]. Decanoyl-[acp] + Malonyl-[acyl-carrier protein] <=> 3-Oxododecanoyl-[acp] + CO2 + Acyl-carrier protein (R04963, EC 2.3.1.179, 2.3.1.85). Catalysed by fatty acid synthase, animal type: 124175863, FASN3, 124177297, 124177298, 124177300, 124177679, 124177743, FASN1; 3-oxoacyl-[acyl-carrier-protein] synthase II: 124183544.
18) 3-Oxododecanoyl-[acp] <=> (3R)-3-Hydroxydodecanoyl-[acyl-carrier protein]. (3R)-3-Hydroxydodecanoyl-[acyl-carrier protein] + NADP+ <=> 3-Oxododecanoyl-[acp] + NADPH + H+ (R04964, EC 2.3.1.85). Catalysed by fatty acid synthase, animal type: 124175863, FASN3, 124177297, 124177298, 124177300, 124177679, 124177743, FASN1.
19) (3R)-3-Hydroxydodecanoyl-[acyl-carrier protein] <=> trans-Dodec-2-enoyl-[acp]. (3R)-3-Hydroxydodecanoyl-[acyl-carrier protein] <=> trans-Dodec-2-enoyl-[acp] + H2O (R04965, EC 2.3.1.85). Catalysed by fatty acid synthase, animal type: 124175863, FASN3, 124177297, 124177298, 124177300, 124177679, 124177743, FASN1.
20) trans-Dodec-2-enoyl-[acp] <=> Dodecanoyl-[acyl-carrier protein]. Dodecanoyl-[acyl-carrier protein] + NADP+ <=> trans-Dodec-2-enoyl-[acp] + NADPH + H+ (R04725, EC 2.3.1.85, 1.3.1.-). Catalysed by fatty acid synthase, animal type: 124175863, FASN3, 124177297, 124177298, 124177300, 124177679, 124177743, FASN1; mitochondrial enoyl-[acyl-carrier protein] reductase / trans-2-enoyl-CoA reductase: 124176601.
21) Dodecanoyl-[acyl-carrier protein] + Malonyl-[acyl-carrier protein] => 3-Oxotetradecanoyl-[acp]. Dodecanoyl-[acyl-carrier protein] + Malonyl-[acyl-carrier protein] <=> 3-Oxotetradecanoyl-[acp] + CO2 + Acyl-carrier protein (R04726, EC 2.3.1.179, 2.3.1.85). Catalysed by fatty acid synthase, animal type: 124175863, FASN3, 124177297, 124177298, 124177300, 124177679, 124177743, FASN1; 3-oxoacyl-[acyl-carrier-protein] synthase II: 124183544.
22) 3-Oxotetradecanoyl-[acp] <=> (3R)-3-Hydroxytetradecanoyl-[acyl-carrier protein]. (3R)-3-Hydroxytetradecanoyl-[acyl-carrier protein] + NADP+ <=> 3-Oxotetradecanoyl-[acp] + NADPH + H+ (R04566, EC 2.3.1.85). Catalysed by fatty acid synthase, animal type: 124175863, FASN3, 124177297, 124177298, 124177300, 124177679, 124177743, FASN1.
23) (3R)-3-Hydroxytetradecanoyl-[acyl-carrier protein] <=> trans-Tetradec-2-enoyl-[acp]. (3R)-3-Hydroxytetradecanoyl-[acyl-carrier protein] <=> trans-Tetradec-2-enoyl-[acp] + H2O (R04568, EC 2.3.1.85). Catalysed by fatty acid synthase, animal type: 124175863, FASN3, 124177297, 124177298, 124177300, 124177679, 124177743, FASN1.
24) trans-Tetradec-2-enoyl-[acp] <=> Tetradecanoyl-[acp]. Tetradecanoyl-[acp] + NADP+ <=> trans-Tetradec-2-enoyl-[acp] + NADPH + H+ (R04967, EC 2.3.1.85, 1.3.1.-). Catalysed by fatty acid synthase, animal type: 124175863, FASN3, 124177297, 124177298, 124177300, 124177679, 124177743, FASN1; mitochondrial enoyl-[acyl-carrier protein] reductase / trans-2-enoyl-CoA reductase: 124176601.
25) Tetradecanoyl-[acp] + Malonyl-[acyl-carrier protein] => 3-Oxohexadecanoyl-[acp]. Tetradecanoyl-[acp] + Malonyl-[acyl-carrier protein] <=> 3-Oxohexadecanoyl-[acp] + CO2 + Acyl-carrier protein (R04968, EC 2.3.1.179, 2.3.1.85). Catalysed by fatty acid synthase, animal type: 124175863, FASN3, 124177297, 124177298, 124177300, 124177679, 124177743, FASN1; 3-oxoacyl-[acyl-carrier-protein] synthase II: 124183544.
26) 3-Oxohexadecanoyl-[acp] <=> (3R)-3-Hydroxypalmitoyl-[acyl-carrier protein]. (3R)-3-Hydroxypalmitoyl-[acyl-carrier protein] + NADP+ <=> 3-Oxohexadecanoyl-[acp] + NADPH + H+ (R04543, EC 2.3.1.85). Catalysed by fatty acid synthase, animal type: 124175863, FASN3, 124177297, 124177298, 124177300, 124177679, 124177743, FASN1.
27) (3R)-3-Hydroxypalmitoyl-[acyl-carrier protein] <=> trans-Hexadec-2-enoyl-[acp]. (3R)-3-Hydroxypalmitoyl-[acyl-carrier protein] <=> trans-Hexadec-2-enoyl-[acp] + H2O (R04544, EC 2.3.1.85). Catalysed by fatty acid synthase, animal type: 124175863, FASN3, 124177297, 124177298, 124177300, 124177679, 124177743, FASN1.
28) trans-Hexadec-2-enoyl-[acp] <=> Hexadecanoyl-[acp]. Hexadecanoyl-[acp] + NADP+ <=> trans-Hexadec-2-enoyl-[acp] + NADPH + H+ (R04970, EC 2.3.1.85, 1.3.1.-). Catalysed by fatty acid synthase, animal type: 124175863, FASN3, 124177297, 124177298, 124177300, 124177679, 124177743, FASN1; mitochondrial enoyl-[acyl-carrier protein] reductase / trans-2-enoyl-CoA reductase: 124176601.

## Reaction sequence 2
1) Acetyl-CoA <=> Malonyl-CoA. ATP + Acetyl-CoA + HCO3- <=> ADP + Orthophosphate + Malonyl-CoA (R00742, EC 6.4.1.2). Catalysed by acetyl-CoA carboxylase / biotin carboxylase 1: ACC (124181099).
2) Malonyl-CoA => Malonyl-[acyl-carrier protein]. Malonyl-CoA + Acyl-carrier protein <=> CoA + Malonyl-[acyl-carrier protein] (R01626, EC 2.3.1.39, 2.3.1.85). Catalysed by [acyl-carrier-protein] S-malonyltransferase: beg (124186854); fatty acid synthase, animal type: 124175863, FASN3, 124177297, 124177298, 124177300, 124177679, 124177743, FASN1.
3) From the substrate of step 1: Acetyl-CoA => Acetyl-[acyl-carrier protein]. Acetyl-CoA + Acyl-carrier protein <=> CoA + Acetyl-[acyl-carrier protein] (R01624, EC 2.3.1.85). Catalysed by fatty acid synthase, animal type: 124175863, FASN3, 124177297, 124177298, 124177300, 124177679, 124177743, FASN1.
4) Acetyl-[acyl-carrier protein] + Malonyl-[acyl-carrier protein] => Acetoacetyl-[acp]. Reaction R04355 (124175863, FASN3, 124177297, 124177298, 124177300, 124177679, 124177743, FASN1, 124183544), as in step 1 of reaction sequence 1.

## Further reactions
Hexadecanoic acid => Palmitoyl-CoA. ATP + Hexadecanoic acid + CoA <=> AMP + Palmitoyl-CoA + Diphosphate (R01280, EC 6.2.1.3). Catalysed by long-chain-fatty-acid---CoA ligase: Acsl (124179053), 124179180; long-chain-fatty-acid---CoA ligase: bgm (124187000).
Acyl-[acyl-carrier protein] + Malonyl-[acyl-carrier protein] => 3-Oxoacyl-[acyl-carrier protein]. Acyl-[acyl-carrier protein] + Malonyl-[acyl-carrier protein] <=> 3-Oxoacyl-[acyl-carrier protein] + CO2 + Acyl-carrier protein (R02768, EC 2.3.1.179). Catalysed by 3-oxoacyl-[acyl-carrier-protein] synthase II: 124183544.
trans-2,3-Dehydroacyl-[acyl-carrier protein] <=> Acyl-[acyl-carrier protein]. Acyl-[acyl-carrier protein] + NADP+ <=> trans-2,3-Dehydroacyl-[acyl-carrier protein] + NADPH + H+ (R01404, EC 1.3.1.-). Catalysed by fatty acid synthase, animal type: 124175863, FASN3, 124177297, 124177298, 124177300, 124177679, 124177743, FASN1; mitochondrial enoyl-[acyl-carrier protein] reductase / trans-2-enoyl-CoA reductase: 124176601.
Hexadecanoyl-[acp] + Malonyl-[acyl-carrier protein] => 3-Oxostearoyl-[acp]. Hexadecanoyl-[acp] + Malonyl-[acyl-carrier protein] <=> 3-Oxostearoyl-[acp] + Acyl-carrier protein + CO2 (R07762, EC 2.3.1.179). Catalysed by 3-oxoacyl-[acyl-carrier-protein] synthase II: 124183544.
Tetradecanoyl-[acp] => Tetradecanoic acid. Tetradecanoyl-[acp] + H2O <=> Acyl-carrier protein + Tetradecanoic acid (R08159, EC 3.1.2.14). Catalysed by fatty acid synthase, animal type: 124175863, FASN3, 124177297, 124177298, 124177300, 124177679, 124177743, FASN1.
Hexadecanoyl-[acp] => Hexadecanoic acid. Hexadecanoyl-[acp] + H2O <=> Acyl-carrier protein + Hexadecanoic acid (R01706, EC 2.3.1.85). Catalysed by fatty acid synthase, animal type: 124175863, FASN3, 124177297, 124177298, 124177300, 124177679, 124177743, FASN1.
Malonyl-CoA + Acetyl-CoA => Long-chain fatty acid. Acetyl-CoA + n Malonyl-CoA + 2n NADPH + 2n H+ <=> Long-chain fatty acid + n CO2 + 2n NADP+ + (n+1) CoA + n H2O (R05188, EC 2.3.1.85). Catalysed by fatty acid synthase, animal type: 124175863, FASN3, 124177297, 124177298, 124177300, 124177679, 124177743, FASN1.
Long-chain fatty acid => Long-chain acyl-CoA. ATP + Long-chain fatty acid + CoA <=> AMP + Diphosphate + Long-chain acyl-CoA (R00390, EC 6.2.1.3). Catalysed by long-chain-fatty-acid---CoA ligase: Acsl, 124179180; long-chain-fatty-acid---CoA ligase: bgm.
Malonate => Malonyl-CoA. ATP + Malonate + CoA <=> AMP + Diphosphate + Malonyl-CoA (R12300, EC 6.2.1.76, 6.2.1.-). Catalysed by malonyl-CoA/methylmalonyl-CoA synthetase: Acsf3 (124177485).

## Other genes on the map
124178166: estradiol 17-beta-dehydrogenase 8 [K13370; EC 1.1.1.62, 1.1.1.239]

This pathway is Fatty acid biosynthesis - Neodiprion fabricii.
KEGG pathway nfb00061
Class: Metabolism > Lipid metabolism

## Modules complete in this genome
beta-Oxidation, acyl-CoA synthesis (M00086)
Fatty acid biosynthesis, initiation (M00082)
Fatty acid biosynthesis, elongation (M00083)
